# Photosynthesis > photophosphorylation > chlororespiration > NADH dehydrogenase-like (NDH) complex > subcomplex B

Organism: Fragaria vesca
Source: MapMan bin assignment (PLAZA 5.0)

Photosynthesis > photophosphorylation > chlororespiration > NADH dehydrogenase-like (NDH) complex > subcomplex B > component PnsB1/NDF1 (1):
- FvH4_6g28640

Photosynthesis > photophosphorylation > chlororespiration > NADH dehydrogenase-like (NDH) complex > subcomplex B > component PnsB2/NDF2 (1):
- FvH4_6g27680

Photosynthesis > photophosphorylation > chlororespiration > NADH dehydrogenase-like (NDH) complex > subcomplex B > component PnsB3/NDF4 (1):
- FvH4_6g31980

Photosynthesis > photophosphorylation > chlororespiration > NADH dehydrogenase-like (NDH) complex > subcomplex B > component PnsB4/NDF6 (1):
- FvH4_5g14690

Photosynthesis > photophosphorylation > chlororespiration > NADH dehydrogenase-like (NDH) complex > subcomplex B > component PnsB5/NDH18 (1):
- FvH4_4g02220

Identifier: 1.1.8.1.3
Parent bin: Photosynthesis > photophosphorylation > chlororespiration > NADH dehydrogenase-like (NDH) complex
Child terms with annotated genes: Photosynthesis > photophosphorylation > chlororespiration > NADH dehydrogenase-like (NDH) complex > subcomplex B > component PnsB1/NDF1 (1); Photosynthesis > photophosphorylation > chlororespiration > NADH dehydrogenase-like (NDH) complex > subcomplex B > component PnsB2/NDF2 (1); Photosynthesis > photophosphorylation > chlororespiration > NADH dehydrogenase-like (NDH) complex > subcomplex B > component PnsB3/NDF4 (1); Photosynthesis > photophosphorylation > chlororespiration > NADH dehydrogenase-like (NDH) complex > subcomplex B > component PnsB4/NDF6 (1); Photosynthesis > photophosphorylation > chlororespiration > NADH dehydrogenase-like (NDH) complex > subcomplex B > component PnsB5/NDH18 (1)
